Riboflavin biosynthesis in Arthrobacter psychrochitiniphilus

Class: Cofactor biosynthesis. Proteins placed by automatic annotation (unreviewed entries).

Sub-pathway: 2-hydroxy-3-oxobutyl phosphate from D-ribulose 5-phosphate
Step 1 of 1: 3,4-dihydroxy-2-butanone-4-phosphate synthase (EC 4.1.99.12). Genes: ribB (CVS29_17770, A0A2V3DNA6), ribB (CVS29_09990, A0A2V3DRA5)
  D-ribulose 5-phosphate = (2S)-2-hydroxy-3-oxobutyl phosphate + formate + H(+) [RHEA:18457]

Sub-pathway: 5-amino-6-(D-ribitylamino)uracil from GTP
Step 1 of 4: GTP cyclohydrolase II (EC 3.5.4.25). Genes: ribA (CVS29_09995, A0A2V3DRC4)
  GTP + 4 H2O = 2,5-diamino-6-hydroxy-4-(5-phosphoribosylamino)-pyrimidine + formate + 2 phosphate + 3 H(+) [RHEA:23704]
Step 2 of 4: diaminohydroxyphosphoribosylaminopyrimidine deaminase (EC 3.5.4.26); 5-amino-6-(5-phosphoribosylamino)uracil reductase (EC 1.1.1.193). Genes: ribD (CVS29_09980, A0A2V3DSZ0)
  2,5-diamino-6-hydroxy-4-(5-phosphoribosylamino)-pyrimidine + H2O + H(+) = 5-amino-6-(5-phospho-D-ribosylamino)uracil + NH4(+) [RHEA:21868]
  5-amino-6-(5-phospho-D-ribitylamino)uracil + NADP(+) = 5-amino-6-(5-phospho-D-ribosylamino)uracil + NADPH + H(+) [RHEA:17845]

Sub-pathway: riboflavin from 2-hydroxy-3-oxobutyl phosphate and 5-amino-6-(D-ribitylamino)uracil
Step 1 of 2: 6,7-dimethyl-8-ribityllumazine synthase (EC 2.5.1.78). Genes: ribH (CVS29_10000, A0A2V3DTS0)
  (2S)-2-hydroxy-3-oxobutyl phosphate + 5-amino-6-(D-ribitylamino)uracil = 6,7-dimethyl-8-(1-D-ribityl)lumazine + phosphate + 2 H2O + H(+) [RHEA:26152]
